ecYeastGEM_batch (ecModels, model): Reactions with no subsystem (part 1 of 21)
Organism: Saccharomyces cerevisiae S288C
4361 reactions and 1138 genes.

1. 4-hydroxybenzoate formation
   4-hydroxybenzoyl-CoA + H2O -> 4-hydroxybenzoate + CoA + H+  (mitochondrion)

2. 4-hydroxybenzoate transport (reversible)
   4-hydroxybenzoate [mitochondrion] -> 4-hydroxybenzoate [cytoplasm]

3. 4-hydroxybenzoate transport
   4-hydroxybenzoate [cytoplasm] -> 4-hydroxybenzoate [mitochondrion]

4. glycine C-acetyltransferase
   CoA + L-2-amino-3-oxobutanoate -> acetyl-CoA + L-glycine  (cytoplasm)

5. acetyl-CoA transport
   acetyl-CoA [cytoplasm] -> acetyl-CoA [nucleus]

6. acetyl-CoA transport (reversible)
   acetyl-CoA [nucleus] -> acetyl-CoA [cytoplasm]

7. spermidine acetyltransferase
   acetyl-CoA + spermidine -> CoA + H+ + N(1)-acetylspermidine  (cytoplasm)

8. Amino-Acid N-Acetyltransferase (reversible)
   acetyl-CoA + L-cysteine -> CoA + H+ + N-acetyl-L-cysteine  (cytoplasm)
   Note: NOTES: added after the Biolog update (PR #149); bigg:RE2223M;N-acetyl-L-cysteine_S Source

9. Amino-Acid N-Acetyltransferase
   CoA + H+ + N-acetyl-L-cysteine -> acetyl-CoA + L-cysteine  (cytoplasm)
   Note: NOTES: added after the Biolog update (PR #149); bigg:RE2223M;N-acetyl-L-cysteine_S Source

10. alcohol acetyltransferase (2-methylbutanol) (arm)
   2-methylbutanol + acetyl-CoA -> pmet_r_0158  (cytoplasm)
   Genes: ATF2 or ATF1

11. alcohol acetyltransferase (2-methylbutanol) (No1)
   pmet_r_0158 + 7.1408e-08 prot_P53296 -> 2-methylbutyl acetate + CoA  (cytoplasm)
   Genes: ATF2

12. 2-methylbutyl transport
   2-methylbutyl acetate [cytoplasm] -> 2-methylbutyl acetate [extracellular]

13. alcohol acetyltransferase (2-methylbutanol) (No2)
   pmet_r_0158 + 7.1408e-08 prot_P40353 -> 2-methylbutyl acetate + CoA  (cytoplasm)
   Genes: ATF1

14. alcohol acetyltransferase (ethanol) (arm)
   acetyl-CoA + ethanol -> pmet_r_0159  (cytoplasm)
   Genes: ATF2 or ATF1

15. alcohol acetyltransferase (ethanol) (No1)
   7.1408e-08 prot_P53296 + pmet_r_0159 -> CoA + ethyl acetate  (cytoplasm)
   Genes: ATF2

16. acetic ester transport
   ethyl acetate [cytoplasm] -> ethyl acetate [extracellular]

17. ethyl acetate-hydrolyzing esterase (No1)
   ethyl acetate + H2O + 0.0011478 prot_P41734 -> acetate + ethanol + H+  (cytoplasm)
   Genes: IAH1

18. acetate transport
   acetate [cytoplasm] -> acetate [extracellular]
   Genes: ADY2

19. acetate transport (reversible)
   acetate [extracellular] -> acetate [cytoplasm]
   Genes: ADY2

20. acetate transport
   acetate [cytoplasm] -> acetate [nucleus]

21. acetate transport (reversible)
   acetate [nucleus] -> acetate [cytoplasm]

22. Carboxylic ester hydrolases, EC 3.1.1.-, 3.1.1.2
   acetate + H+ + Hydroquinone -> H2O + 4-hydroxyphenyl acetate  (cytoplasm)
   Note: NOTES: metabolites observed in metabolomics data (PR #156)

23. acetate transport
   acetate [cytoplasm] -> acetate [endoplasmic reticulum]
   Note: NOTES: added after Gapfilling (PR #185); rhea:27814; unknown transporter

24. acetate transport (reversible)
   acetate [endoplasmic reticulum] -> acetate [cytoplasm]
   Note: NOTES: added after Gapfilling (PR #185); rhea:27814; unknown transporter

25. N-Acyl-Aliphatic-L-Amino Acid Amidohydrolase (reversible), EC 3.5.1.14
   acetate + L-methionine -> H2O + N(alpha)-acetyl-L-methionine  (cytoplasm)
   Note: NOTES: added after the Biolog update (PR #149); N(alpha)-acetyl-L-methionine_S Source

26. N-Acyl-Aliphatic-L-Amino Acid Amidohydrolase, EC 3.5.1.14
   H2O + N(alpha)-acetyl-L-methionine -> acetate + L-methionine  (cytoplasm)
   Note: NOTES: added after the Biolog update (PR #149); N(alpha)-acetyl-L-methionine_S Source

27. L-methionine transport, vacuoluar
   L-methionine [cytoplasm] -> L-methionine [vacuole]
   Note: NOTES: added after the Biolog update (PR #149); L-methionine_N Source

28. L-methionine transport, vacuoluar (reversible)
   L-methionine [vacuole] -> L-methionine [cytoplasm]
   Note: NOTES: added after the Biolog update (PR #149); L-methionine_N Source

29. L-methionine transport (reversible)
   H+ [cytoplasm] + L-methionine [cytoplasm] -> H+ [extracellular] + L-methionine [extracellular]
   Genes: BAP2 or AGP1 or BAP3 or GNP1 or MUP1 or MUP3 or GAP1

30. L-methionine transport
   H+ [extracellular] + L-methionine [extracellular] -> H+ [cytoplasm] + L-methionine [cytoplasm]
   Genes: BAP2 or AGP1 or BAP3 or GNP1 or MUP1 or MUP3 or GAP1

31. L-methionine:thioredoxin-disulfide S-oxidoreductase (No1)
   H2O + L-methionine + TRX1 disulphide + 1.5504e-05 prot_P40029 -> H+ + TRX1 + L-methionine (S)-S-oxide  (cytoplasm)
   Genes: MXR1

32. ribonucleoside-triphosphate reductase (ATP)
   ATP + H+ + TRX1 -> dATP + H2O + TRX1 disulphide  (cytoplasm)
   Genes: TRX2
   Note: NOTES: alternative MetaNetX ID MNXR137376 (PR #220) | model.S(601,741) curated (PR #222)

33. dATP deamination
   dATP + H+ + H2O -> ammonium + dITP  (cytoplasm)

34. Inosine triphosphate pyrophosphatase (ITPase) (Inosine triphosphatase) (EC 3.6.1.9) (Hydroxylaminopurine sensitivity protein 1) (Non-canonical purine NTP pyrophosphatase) (Non-standard purine NTP pyrophosphatase) (Nucleoside-triphosphate diphosphatase) (Nucleoside-triphosphate pyrophosphatase) (NTPase) (No1)
   dATP + H2O + 6.1866e-07 prot_P47119 -> dAMP + diphosphate + H+  (cytoplasm)
   Genes: HAM1

35. 5'-nucleotidase (dAMP)
   dAMP + H2O -> 2'-deoxyadenosine + phosphate  (cytoplasm)

36. DNA pseudoreaction
   0.0036 dAMP + 0.0024 dCMP + 0.0024 dGMP + 0.0036 dTMP -> DNA  (cytoplasm)

37. biomass pseudoreaction
   52.3883 ATP + 52.3883 H2O + lipid + protein + carbohydrate + RNA + DNA + cofactor + ion -> 52.3883 ADP + biomass + 52.3883 H+ + 52.3883 phosphate  (cytoplasm)

38. deoxyadenylate kinase (No1)
   ATP + dAMP + 1.1111e-05 prot_Q12055 -> ADP + dADP  (cytoplasm)
   Genes: FAP7

39. dADP transport
   dADP [cytoplasm] -> dADP [nucleus]

40. dADP transport (reversible)
   dADP [nucleus] -> dADP [cytoplasm]

41. dADP deamination
   dADP + H+ + H2O -> ammonium + dIDP  (cytoplasm)

42. deoxyadenylate kinase (reversible) (No1)
   ADP + dADP + 3.5476e-07 prot_Q12055 -> ATP + dAMP  (cytoplasm)
   Genes: FAP7

43. Endopolyphosphatase (EC 3.6.1.10) (Deoxyadenosine triphosphate phosphohydrolase) (dATP phosphohydrolase) (EC 3.6.1.-) (Exopolyphosphatase) (EC 3.6.1.11) (Phosphate metabolism protein 5) (No1)
   dATP + H2O + 1.7921e-07 prot_Q04119 -> dADP + H+ + phosphate  (cytoplasm)
   Genes: PPN1

44. oxidized thioredoxin transport
   TRX1 disulphide [cytoplasm] -> TRX1 disulphide [peroxisome]

45. oxidized thioredoxin transport (reversible)
   TRX1 disulphide [peroxisome] -> TRX1 disulphide [cytoplasm]

46. TRX1 disulphide transport
   TRX1 disulphide [cytoplasm] -> TRX1 disulphide [nucleus]
   Note: NOTES: added after Gapfilling (PR #185); seed:rxn13406; unknown transporter

47. TRX1 disulphide transport (reversible)
   TRX1 disulphide [nucleus] -> TRX1 disulphide [cytoplasm]
   Note: NOTES: added after Gapfilling (PR #185); seed:rxn13406; unknown transporter

48. L-methionine:oxidized-thioredoxin S-oxidoreductase (No1)
   H2O + L-methionine + TRX1 disulphide + 1.9841e-05 prot_P36088 -> H+ + TRX1 + L-Methionine S-oxide  (cytoplasm)
   Genes: YKL069W

49. ribonucleoside-triphosphate reductase (CTP)
   CTP + H+ + TRX1 -> dCTP + H2O + TRX1 disulphide  (cytoplasm)
   Genes: TRX2
   Note: NOTES: alternative MetaNetX ID MNXR137378 (PR #220) | model.S(601,742) curated (PR #222)

50. ribonucleoside-triphosphate reductase (GTP)
   GTP + H+ + TRX1 -> dGTP + H2O + TRX1 disulphide  (cytoplasm)
   Genes: TRX2
   Note: NOTES: alternative MetaNetX ID MNXR137377 (PR #220) | model.S(601,743) curated (PR #222)

51. nucleoside-triphosphatase (dGTP)
   dGTP + H2O -> dGDP + H+ + phosphate  (cytoplasm)

52. dGDP transport
   dGDP [cytoplasm] -> dGDP [nucleus]

53. dGDP transport (reversible)
   dGDP [nucleus] -> dGDP [cytoplasm]

54. nucleoside-diphosphatase (dGDP)
   dGDP + H2O -> dGMP + H+ + phosphate  (cytoplasm)

55. 5'-nucleotidase (dGMP)
   dGMP + H2O -> 2'-deoxyguanosine + phosphate  (cytoplasm)

56. 2'-Deoxyguanosine 5'-triphosphate diphosphohydrolase (No1)
   dGTP + H2O + 6.1866e-07 prot_P47119 -> dGMP + diphosphate + H+  (cytoplasm)
   Genes: HAM1

57. ribonucleoside-triphosphate reductase (UTP)
   H+ + UTP + TRX1 -> dUTP + H2O + TRX1 disulphide  (cytoplasm)
   Genes: TRX2
   Note: NOTES: alternative MetaNetX ID MNXR137379 (PR #220) | model.S(601,744) curated (PR #222)

58. reduced thioredoxin transport
   TRX1 [cytoplasm] -> TRX1 [peroxisome]

59. reduced thioredoxin transport (reversible)
   TRX1 [peroxisome] -> TRX1 [cytoplasm]

60. hydrogen peroxide reductase (thioredoxin) (arm)
   H+ + hydrogen peroxide + TRX1 -> pmet_r_0550  (cytoplasm)
   Genes: (TSA2 and TRX2) or (TSA2 and TRX1)

61. hydrogen peroxide reductase (thioredoxin) (No1)
   pmet_r_0550 + 2.9026e-07 prot_P22803 + 2.9026e-07 prot_Q04120 -> 2 H2O + TRX1 disulphide  (cytoplasm)
   Genes: TSA2 and TRX2

62. hydrogen peroxide reductase (thioredoxin) (No2)
   pmet_r_0550 + 2.9026e-07 prot_Q04120 + 2.9026e-07 prot_P22217 -> 2 H2O + TRX1 disulphide  (cytoplasm)
   Genes: TSA2 and TRX1

63. L-methionine:thioredoxin-disulfide S-oxidoreductase (reversible) (No1)
   H+ + TRX1 + L-methionine (S)-S-oxide + 1.5504e-05 prot_P40029 -> H2O + L-methionine + TRX1 disulphide  (cytoplasm)
   Genes: MXR1

64. L-methionine:oxidized-thioredoxin S-oxidoreductase (reversible) (No1)
   H+ + TRX1 + L-Methionine S-oxide + 1.9841e-05 prot_P36088 -> H2O + L-methionine + TRX1 disulphide  (cytoplasm)
   Genes: YKL069W

65. L-methionine S-oxide transport via diffusion (extracellular) (reversible)
   L-Methionine S-oxide [cytoplasm] -> L-Methionine S-oxide [extracellular]
   Note: NOTES: added after the Biolog update (PR #149); seed:rxn08915;L-Methionine S-oxide_S Source

66. L-methionine S-oxide transport via diffusion (extracellular)
   L-Methionine S-oxide [extracellular] -> L-Methionine S-oxide [cytoplasm]
   Note: NOTES: added after the Biolog update (PR #149); seed:rxn08915;L-Methionine S-oxide_S Source

67. Methionine aminopeptidase 2 (MAP 2) (MetAP 2) (EC 3.4.11.18) (Peptidase M) (reversible) (arm)
   L-methionine + L-alanine -> pmet_r_4156_REV  (vacuole)
   Genes: MAP2 or MAP1

68. Methionine aminopeptidase 2 (MAP 2) (MetAP 2) (EC 3.4.11.18) (Peptidase M) (reversible) (No1)
   1.177e-05 prot_P38174 [cytoplasm] + pmet_r_4156_REV [vacuole] -> H2O [vacuole] + Met-Ala [vacuole]
   Genes: MAP2

69. Met-Ala transport via proton symport (cytosol to vacuole) (reversible)
   H+ [vacuole] + Met-Ala [vacuole] -> H+ [cytoplasm] + Met-Ala [cytoplasm]
   Note: NOTES: added after the Biolog update (PR #149); Met-Ala_N Source

70. Met-Ala transport via proton symport (cytosol to vacuole)
   H+ [cytoplasm] + Met-Ala [cytoplasm] -> H+ [vacuole] + Met-Ala [vacuole]
   Note: NOTES: added after the Biolog update (PR #149); Met-Ala_N Source

71. Methionine aminopeptidase 2 (MAP 2) (MetAP 2) (EC 3.4.11.18) (Peptidase M) (arm)
   H2O + Met-Ala -> pmet_r_4156  (vacuole)
   Genes: MAP2 or MAP1

72. Methionine aminopeptidase 2 (MAP 2) (MetAP 2) (EC 3.4.11.18) (Peptidase M) (No1)
   pmet_r_4156 [vacuole] + 1.177e-05 prot_P38174 [cytoplasm] -> L-methionine [vacuole] + L-alanine [vacuole]
   Genes: MAP2

73. L-alanine transport in via proton symport (reversible)
   H+ [vacuole] + L-alanine [vacuole] -> H+ [cytoplasm] + L-alanine [cytoplasm]
   Note: NOTES: added after the Biolog update (PR #149); rhea:29443;L-alanine_N Source

74. 8-amino-7-oxononanoate synthase
   H+ + L-alanine + pimeloyl-CoA -> 8-amino-7-oxononanoate + CO2 + CoA  (cytoplasm)
   Note: NOTES: model.S(601,77) curated (PR #222)

75. 8-Amino-7-oxononanoate transport (reversible)
   8-amino-7-oxononanoate [cytoplasm] + H+ [cytoplasm] -> 8-amino-7-oxononanoate [extracellular] + H+ [extracellular]
   Genes: BIO5

76. 8-Amino-7-oxononanoate transport
   8-amino-7-oxononanoate [extracellular] + H+ [extracellular] -> 8-amino-7-oxononanoate [cytoplasm] + H+ [cytoplasm]
   Genes: BIO5

77. L-alanine transport in via proton symport
   H+ [cytoplasm] + L-alanine [cytoplasm] -> H+ [vacuole] + L-alanine [vacuole]
   Note: NOTES: added after the Biolog update (PR #149); rhea:29443;L-alanine_N Source

78. Vacuolar aminopeptidase 1 (EC 3.4.11.22) (Aminopeptidase yscI) (Leucine aminopeptidase IV) (LAPIV) (Lysosomal aminopeptidase III) (Polypeptidase) (Vacuolar aminopeptidase I) (reversible) (No1)
   L-alanine [vacuole] + L-glycine [vacuole] + 8.3417e-09 prot_P14904 [cytoplasm] -> H2O [vacuole] + Ala-Gly [vacuole]
   Genes: APE1

79. L-alanylglycine transport via proton antiport (reversible)
   H+ [vacuole] + Ala-Gly [vacuole] -> H+ [cytoplasm] + Ala-Gly [cytoplasm]
   Note: NOTES: added after the Biolog update (PR #149); seed:rxn12625;Ala-Gly_N Source

80. L-alanylglycine transport via proton antiport
   H+ [cytoplasm] + Ala-Gly [cytoplasm] -> H+ [vacuole] + Ala-Gly [vacuole]
   Note: NOTES: added after the Biolog update (PR #149); seed:rxn12625;Ala-Gly_N Source

81. Vacuolar aminopeptidase 1 (EC 3.4.11.22) (Aminopeptidase yscI) (Leucine aminopeptidase IV) (LAPIV) (Lysosomal aminopeptidase III) (Polypeptidase) (Vacuolar aminopeptidase I) (No1)
   H2O [vacuole] + Ala-Gly [vacuole] + 8.3417e-09 prot_P14904 [cytoplasm] -> L-alanine [vacuole] + L-glycine [vacuole]
   Genes: APE1

82. Vacuolar aminopeptidase 1 (EC 3.4.11.22) (Aminopeptidase yscI) (Leucine aminopeptidase IV) (LAPIV) (Lysosomal aminopeptidase III) (Polypeptidase) (Vacuolar aminopeptidase I) (reversible) (No1)
   L-leucine [vacuole] + L-alanine [vacuole] + 8.3417e-09 prot_P14904 [cytoplasm] -> H2O [vacuole] + Ala-Leu [vacuole]
   Genes: APE1

83. Ala-Leu transport via proton symport (cytosol to vacuole) (reversible)
   H+ [vacuole] + Ala-Leu [vacuole] -> H+ [cytoplasm] + Ala-Leu [cytoplasm]
   Note: NOTES: added after the Biolog update (PR #149); Ala-Leu_N Source

84. Ala-Leu transport via proton symport (cytosol to vacuole)
   H+ [cytoplasm] + Ala-Leu [cytoplasm] -> H+ [vacuole] + Ala-Leu [vacuole]
   Note: NOTES: added after the Biolog update (PR #149); Ala-Leu_N Source

85. Vacuolar aminopeptidase 1 (EC 3.4.11.22) (Aminopeptidase yscI) (Leucine aminopeptidase IV) (LAPIV) (Lysosomal aminopeptidase III) (Polypeptidase) (Vacuolar aminopeptidase I) (No1)
   H2O [vacuole] + Ala-Leu [vacuole] + 8.3417e-09 prot_P14904 [cytoplasm] -> L-leucine [vacuole] + L-alanine [vacuole]
   Genes: APE1

86. Ala-Leu transport via proton symport (extracellular to cytosol) (reversible)
   H+ [cytoplasm] + Ala-Leu [cytoplasm] -> H+ [extracellular] + Ala-Leu [extracellular]
   Genes: DAL5 or PTR2
   Note: NOTES: added after the Biolog update (PR #149); Ala-Leu_N Source

87. Ala-Leu transport via proton symport (extracellular to cytosol)
   H+ [extracellular] + Ala-Leu [extracellular] -> H+ [cytoplasm] + Ala-Leu [cytoplasm]
   Genes: DAL5 or PTR2
   Note: NOTES: added after the Biolog update (PR #149); Ala-Leu_N Source

88. Glycine transport (vacuole) (reversible)
   H+ [vacuole] + L-glycine [vacuole] -> H+ [cytoplasm] + L-glycine [cytoplasm]
   Note: NOTES: added after the Biolog update (PR #149); rhea:28899;L-glycine_N Source

89. glycine transport
   L-glycine [cytoplasm] -> L-glycine [mitochondrion]
   Genes: YMC1

90. glycine transport (reversible)
   L-glycine [mitochondrion] -> L-glycine [cytoplasm]
   Genes: YMC1

91. thiazole phosphate synthesis (ribose 5-phosphate)
   H+ + L-cysteine + L-glycine + O-acetyl-L-homoserine + ribose-5-phosphate -> 4-methyl-5-(2-phosphonooxyethyl)thiazole + acetate + ammonium + CO2 + gamma-aminobutyrate + 3 H2O + pyruvate  (cytoplasm)

92. 4-aminobutyrate transport
   gamma-aminobutyrate [cytoplasm] -> gamma-aminobutyrate [mitochondrion]

93. 4-aminobutyrate transport (reversible)
   gamma-aminobutyrate [mitochondrion] -> gamma-aminobutyrate [cytoplasm]

94. 4-Aminobutyraldehyde:NAD+ oxidoreductase (reversible) (No1)
   gamma-aminobutyrate + 2 H+ + NADPH + 4.1152e-06 prot_Q04458 -> 4-aminobutanal + H2O + NADP(+)  (cytoplasm)
   Genes: HFD1

95. 4-aminobutanal transport
   4-aminobutanal [cytoplasm] -> 4-aminobutanal [mitochondrion]

96. 4-aminobutanal transport (reversible)
   4-aminobutanal [mitochondrion] -> 4-aminobutanal [cytoplasm]

97. 4-Aminobutyraldehyde:NAD+ oxidoreductase (No1)
   4-aminobutanal + H2O + NADP(+) + 4.1152e-06 prot_Q04458 -> gamma-aminobutyrate + 2 H+ + NADPH  (cytoplasm)
   Genes: HFD1

98. 4-aminobutanal:NAD+ 1-oxidoreductase; 4-aminobutyraldehyde:NAD+ oxidoreductase (No1)
   4-aminobutanal + H2O + NAD + 4.1152e-06 prot_Q04458 -> gamma-aminobutyrate + 2 H+ + NADH  (cytoplasm)
   Genes: HFD1

99. NADP(+) transport
   NADP(+) [cytoplasm] -> NADP(+) [endoplasmic reticulum]

100. NADP(+) transport (reversible)
   NADP(+) [endoplasmic reticulum] -> NADP(+) [cytoplasm]

101. NADP(+) transport, cytoplasm-ER membrane
   NADP(+) [cytoplasm] -> NADP(+) [endoplasmic reticulum membrane]

102. NADP(+) transport, cytoplasm-ER membrane (reversible)
   NADP(+) [endoplasmic reticulum membrane] -> NADP(+) [cytoplasm]

103. NADP(+) transport, cytoplasm-lipid particle
   NADP(+) [cytoplasm] -> NADP(+) [lipid particle]

104. NADP(+) transport, cytoplasm-lipid particle (reversible)
   NADP(+) [lipid particle] -> NADP(+) [cytoplasm]

105. 3-Oxopropanoate:NADP+ oxidoreductase (decarboxylating, CoA-acetylating), EC 1.2.1.-, 1.2.1.18
   CoA + NADP(+) + 3-oxopropanoate -> acetyl-CoA + CO2 + NADPH  (cytoplasm)
   Note: NOTES: metabolites observed in metabolomics data (PR #156)

106. alcohol acetyltransferase (isoamyl alcohol) (arm)
   acetyl-CoA + isoamylol -> pmet_r_0160  (cytoplasm)
   Genes: ATF2 or ATF1

107. alcohol acetyltransferase (isoamyl alcohol) (No1)
   7.1408e-08 prot_P53296 + pmet_r_0160 -> CoA + isoamyl acetate  (cytoplasm)
   Genes: ATF2

108. isoamyl acetate transport
   isoamyl acetate [cytoplasm] -> isoamyl acetate [extracellular]

109. isoamyl acetate-hydrolyzing esterase (No1)
   H2O + isoamyl acetate + 2.8374e-07 prot_P41734 -> acetate + H+ + isoamylol  (cytoplasm)
   Genes: IAH1

110. isoamyl alcohol transport
   isoamylol [cytoplasm] -> isoamylol [extracellular]

111. isoamyl alcohol transport (reversible)
   isoamylol [extracellular] -> isoamylol [cytoplasm]

112. isoamyl alcohol transport
   isoamylol [cytoplasm] -> isoamylol [mitochondrion]

113. isoamyl alcohol transport (reversible)
   isoamylol [mitochondrion] -> isoamylol [cytoplasm]

114. alcohol acetyltransferase (isoamyl alcohol) (No2)
   7.1408e-08 prot_P40353 + pmet_r_0160 -> CoA + isoamyl acetate  (cytoplasm)
   Genes: ATF1

115. alcohol acetyltransferase (isobutyl alcohol) (arm)
   acetyl-CoA + isobutanol -> pmet_r_0161  (cytoplasm)
   Genes: ATF2 or ATF1

116. alcohol acetyltransferase (isobutyl alcohol) (No1)
   7.1408e-08 prot_P53296 + pmet_r_0161 -> CoA + isobutyl acetate  (cytoplasm)
   Genes: ATF2

117. isobutyl acetate transport
   isobutyl acetate [cytoplasm] -> isobutyl acetate [extracellular]

118. isobutyl acetate-hydrolyzing esterase (No1)
   H2O + isobutyl acetate + 2.8374e-07 prot_P41734 -> acetate + H+ + isobutanol  (cytoplasm)
   Genes: IAH1

119. isobutyl alcohol transport
   isobutanol [cytoplasm] -> isobutanol [extracellular]

120. isobutyl alcohol transport (reversible)
   isobutanol [extracellular] -> isobutanol [cytoplasm]

121. isobutyl alcohol transport
   isobutanol [cytoplasm] -> isobutanol [mitochondrion]

122. isobutyl alcohol transport (reversible)
   isobutanol [mitochondrion] -> isobutanol [cytoplasm]

123. alcohol acetyltransferase (isobutyl alcohol) (No2)
   7.1408e-08 prot_P40353 + pmet_r_0161 -> CoA + isobutyl acetate  (cytoplasm)
   Genes: ATF1

124. alcohol acetyltransferase (phenylethanol alcohol) (arm)
   2-phenylethanol + acetyl-CoA -> pmet_r_0162  (cytoplasm)
   Genes: ATF2 or ATF1

125. alcohol acetyltransferase (phenylethanol alcohol) (No1)
   7.1408e-08 prot_P53296 + pmet_r_0162 -> CoA + phenethyl acetate  (cytoplasm)
   Genes: ATF2

126. phenethyl acetate transport
   phenethyl acetate [cytoplasm] -> phenethyl acetate [extracellular]

127. alcohol acetyltransferase (phenylethanol alcohol) (No2)
   7.1408e-08 prot_P40353 + pmet_r_0162 -> CoA + phenethyl acetate  (cytoplasm)
   Genes: ATF1

128. serine O-acetyltransferase (arm)
   acetyl-CoA + L-serine -> pmet_r_0992  (cytoplasm)
   Genes: (NAT1 and NAT2 and ARD1) or (NAT1 and NAT2)

129. serine O-acetyltransferase (No1)
   pmet_r_0992 + 9.2593e-05 prot_P07347 + 9.2593e-05 prot_P12945 + 9.2593e-05 prot_P37293 -> CoA + O-acetyl-L-serine  (cytoplasm)
   Genes: NAT1 and NAT2 and ARD1

130. O-acetyl-L-serine transport
   O-acetyl-L-serine [cytoplasm] -> O-acetyl-L-serine [mitochondrion]
   Note: NOTES: added after Gapfilling (PR #185); rhea:29659;unknown transporter

131. O-acetyl-L-serine transport (reversible)
   O-acetyl-L-serine [mitochondrion] -> O-acetyl-L-serine [cytoplasm]
   Note: NOTES: added after Gapfilling (PR #185); rhea:29659;unknown transporter

132. O3-acetyl-L-serine:hydrogen-sulfide 2-amino-2-carboxyethyltransferase; O3-acetyl-L-serine acetate-lyase (adding hydrogen sulfide) (No1)
   O-acetyl-L-serine [mitochondrion] + hydrogen sulfide [mitochondrion] + 1.1973e-06 prot_P53206 [cytoplasm] -> acetate [mitochondrion] + L-cysteine [mitochondrion]
   Genes: MCY1

133. O3-acetyl-L-serine:hydrogen-sulfide 2-amino-2-carboxyethyltransferase; O3-acetyl-L-serine acetate-lyase (adding hydrogen sulfide) (reversible) (No1)
   acetate [mitochondrion] + L-cysteine [mitochondrion] + 3.3069e-06 prot_P53206 [cytoplasm] -> O-acetyl-L-serine [mitochondrion] + hydrogen sulfide [mitochondrion]
   Genes: MCY1

134. hydrogen sulfide transport (reversible)
   hydrogen sulfide [mitochondrion] -> hydrogen sulfide [cytoplasm]
   Note: NOTES: added after Gapfilling (PR #185); seed:rxn08689; unknown transporter

135. Hydrogen sulfide oxidation
   hydrogen sulfide + 2 oxygen -> H+ + sulphate  (cytoplasm)
   Note: NOTES: added after the Biolog update (PR #149); general sulfur metabolism_S Source

136. Putative sulfate transporter YPR003C
   sulphate [cytoplasm] -> sulphate [endoplasmic reticulum]
   Genes: YPR003C
   Note: NOTES: added after new annotation (PR #142)

137. Putative sulfate transporter YPR003C (reversible)
   sulphate [endoplasmic reticulum] -> sulphate [cytoplasm]
   Genes: YPR003C
   Note: NOTES: added after new annotation (PR #142)

138. ion pseudoreaction
   3.04e-05 iron(2+) + 0.00363 potassium + 0.00397 sodium + 0.02 sulphate + 0.00129 chloride + 0.00273 Mn(2+) + 0.000748 Zn(2+) + 0.000217 Ca(2+) + 0.00124254 Mg(2+) + 0.000659 Cu2(+) -> ion  (cytoplasm)
   Note: NOTES:added for BiomassUpdate (PR #174)

139. hydrogen sulfide transport
   hydrogen sulfide [cytoplasm] -> hydrogen sulfide [mitochondrion]
   Note: NOTES: added after Gapfilling (PR #185); seed:rxn08689; unknown transporter

140. O4-succinyl-L-homoserine:hydrogen sulfide S-(3-amino-3-carboxypropyl)transferase; O-succinyl-L-homoserine succinate-lyase (adding hydrogen sulfide) (arm)
   hydrogen sulfide + O-succinyl-L-homoserine -> pmet_r_4484  (cytoplasm)
   Genes: STR2 or HSU1 or YML082W

141. O4-succinyl-L-homoserine:hydrogen sulfide S-(3-amino-3-carboxypropyl)transferase; O-succinyl-L-homoserine succinate-lyase (adding hydrogen sulfide) (No1)
   2.2957e-06 prot_P47164 + pmet_r_4484 -> L-homocysteine + succinate  (cytoplasm)
   Genes: STR2

142. O4-succinyl-L-homoserine:hydrogen sulfide S-(3-amino-3-carboxypropyl)transferase; O-succinyl-L-homoserine succinate-lyase (adding hydrogen sulfide) (reversible) (arm)
   L-homocysteine + succinate -> pmet_r_4484_REV  (cytoplasm)
   Genes: STR2 or HSU1 or YML082W

143. O4-succinyl-L-homoserine:hydrogen sulfide S-(3-amino-3-carboxypropyl)transferase; O-succinyl-L-homoserine succinate-lyase (adding hydrogen sulfide) (reversible) (No1)
   2.2957e-06 prot_P47164 + pmet_r_4484_REV -> hydrogen sulfide + O-succinyl-L-homoserine  (cytoplasm)
   Genes: STR2

144. O-Succinyl-L-homoserine succinate-lyase (deaminating; 2-oxobutanoate-forming) (arm)
   H2O + O-succinyl-L-homoserine -> pmet_r_4274  (cytoplasm)
   Genes: HSU1 or YML082W

145. O-Succinyl-L-homoserine succinate-lyase (deaminating; 2-oxobutanoate-forming) (No1)
   2.2957e-06 prot_Q12198 + pmet_r_4274 -> 2-oxobutanoate + ammonium + H+ + succinate  (cytoplasm)
   Genes: HSU1

146. 2-oxobutanoate transporter
   2-oxobutanoate [cytoplasm] -> 2-oxobutanoate [mitochondrion]

147. 2-oxobutanoate transporter (reversible)
   2-oxobutanoate [mitochondrion] -> 2-oxobutanoate [cytoplasm]

148. 2-aminobutanoate:2-oxoglutarate aminotransferase, EC 2.6.1.42
   2-oxobutanoate + L-glutamate -> 2-oxoglutarate + 2-aminobutanoate  (cytoplasm)
   Note: NOTES: added after the Biolog update (PR #149); 2-aminobutanoate_N Source

149. 2-oxoadipate and 2-oxoglutarate transport
   2-oxoadipic acid [mitochondrion] + 2-oxoglutarate [cytoplasm] -> 2-oxoadipic acid [cytoplasm] + 2-oxoglutarate [mitochondrion]
   Genes: ODC2 or ODC1

150. 2-oxoadipate and 2-oxoglutarate transport (reversible)
   2-oxoadipic acid [cytoplasm] + 2-oxoglutarate [mitochondrion] -> 2-oxoadipic acid [mitochondrion] + 2-oxoglutarate [cytoplasm]
   Genes: ODC2 or ODC1

151. AKG transporter, mitochonrial
   2-oxoglutarate [cytoplasm] + citrate [mitochondrion] -> 2-oxoglutarate [mitochondrion] + citrate [cytoplasm]
   Genes: YHM2

152. oxoglutarate/malate exchange
   (S)-malate [cytoplasm] + 2-oxoglutarate [mitochondrion] -> (S)-malate [mitochondrion] + 2-oxoglutarate [cytoplasm]
   Genes: ODC2 or ODC1

153. citrate transport
   (S)-malate [mitochondrion] + citrate [cytoplasm] -> (S)-malate [cytoplasm] + citrate [mitochondrion]
   Genes: CTP1

154. malate transport
   (S)-malate [cytoplasm] + phosphate [mitochondrion] -> (S)-malate [mitochondrion] + phosphate [cytoplasm]
   Genes: DIC1

155. citrate/malate antiport
   (S)-malate [cytoplasm] + citrate [peroxisome] -> (S)-malate [peroxisome] + citrate [cytoplasm]

156. malate/oxaloacetate shuttle
   (S)-malate [peroxisome] + oxaloacetate [cytoplasm] -> (S)-malate [cytoplasm] + oxaloacetate [peroxisome]

157. citrate transport (reversible)
   (S)-malate [cytoplasm] + citrate [mitochondrion] -> (S)-malate [mitochondrion] + citrate [cytoplasm]
   Genes: CTP1

158. citrate transport
   citrate [cytoplasm] + phosphoenolpyruvate [mitochondrion] -> citrate [mitochondrion] + phosphoenolpyruvate [cytoplasm]
   Genes: CTP1

159. citrate transport (reversible)
   citrate [mitochondrion] + phosphoenolpyruvate [cytoplasm] -> citrate [cytoplasm] + phosphoenolpyruvate [mitochondrion]
   Genes: CTP1

160. citrate transport
   citrate [cytoplasm] + isocitrate [mitochondrion] -> citrate [mitochondrion] + isocitrate [cytoplasm]
   Genes: CTP1

161. citrate transport (reversible)
   citrate [mitochondrion] + isocitrate [cytoplasm] -> citrate [cytoplasm] + isocitrate [mitochondrion]
   Genes: CTP1

162. citrate/isocitrate antiport
   citrate [cytoplasm] + isocitrate [peroxisome] -> citrate [peroxisome] + isocitrate [cytoplasm]

163. citrate/isocitrate antiport (reversible)
   citrate [peroxisome] + isocitrate [cytoplasm] -> citrate [cytoplasm] + isocitrate [peroxisome]

164. AKG transporter, mitochonrial (reversible)
   2-oxoglutarate [mitochondrion] + citrate [cytoplasm] -> 2-oxoglutarate [cytoplasm] + citrate [mitochondrion]
   Genes: YHM2

165. 2-oxoglutarate transport
   2-oxoglutarate [cytoplasm] -> 2-oxoglutarate [nucleus]

166. 2-oxoglutarate transport (reversible)
   2-oxoglutarate [nucleus] -> 2-oxoglutarate [cytoplasm]

167. AKG transporter, peroxisome
   2-oxoglutarate [cytoplasm] -> 2-oxoglutarate [peroxisome]

168. AKG transporter, peroxisome (reversible)
   2-oxoglutarate [peroxisome] -> 2-oxoglutarate [cytoplasm]

169. alpha-ketoglutarate/malate transporter
   (S)-malate [extracellular] + 2-oxoglutarate [cytoplasm] -> (S)-malate [cytoplasm] + 2-oxoglutarate [extracellular]

170. alpha-ketoglutarate/malate transporter (reversible)
   (S)-malate [cytoplasm] + 2-oxoglutarate [extracellular] -> (S)-malate [extracellular] + 2-oxoglutarate [cytoplasm]

171. L-malate transport
   (S)-malate [extracellular] -> (S)-malate [cytoplasm]

172. L-malate transport (reversible)
   (S)-malate [cytoplasm] -> (S)-malate [extracellular]

173. malate/oxaloacetate shuttle (reversible)
   (S)-malate [cytoplasm] + oxaloacetate [peroxisome] -> (S)-malate [peroxisome] + oxaloacetate [cytoplasm]

174. citrate/malate antiport (reversible)
   (S)-malate [peroxisome] + citrate [cytoplasm] -> (S)-malate [cytoplasm] + citrate [peroxisome]

175. oxaloacetate transport
   H+ [cytoplasm] + oxaloacetate [cytoplasm] -> H+ [mitochondrion] + oxaloacetate [mitochondrion]
   Genes: OAC1

176. oxaloacetate transport
   oxaloacetate [cytoplasm] -> oxaloacetate [extracellular]

177. oxaloacetate transport (reversible)
   oxaloacetate [extracellular] -> oxaloacetate [cytoplasm]

178. 3-oxalomalate glyoxylate-lyase (oxaloacetate-forming) (reversible), EC 4.1.3.13
   glyoxylate + oxaloacetate -> 3-oxalomalate(3-)  (cytoplasm)
   Note: NOTES: added after the Biolog update (PR #149); rhea:22032;3-oxalomalate(3-)_C Source

179. 3-oxalomalate glyoxylate-lyase (oxaloacetate-forming), EC 4.1.3.13
   3-oxalomalate(3-) -> glyoxylate + oxaloacetate  (cytoplasm)
   Note: NOTES: added after the Biolog update (PR #149); rhea:22032;3-oxalomalate(3-)_C Source

180. glyoxylate transport
   glyoxylate [cytoplasm] -> glyoxylate [extracellular]
   Genes: AQR1

181. glyoxylate transport (reversible)
   glyoxylate [extracellular] -> glyoxylate [cytoplasm]
   Genes: AQR1

182. glyoxylate transport
   glyoxylate [cytoplasm] -> glyoxylate [peroxisome]

183. glyoxylate transport (reversible)
   glyoxylate [peroxisome] -> glyoxylate [cytoplasm]

184. malate/beta-methylmalate synthase, EC 2.3.3.-
   glyoxylate + H2O + propionyl-CoA -> CoA + H+ + (2R,3S)-3-methylmalate  (cytoplasm)
   Note: NOTES: metabolites observed in metabolomics data (PR #156)

185. (2R,3S)-3-methylmalate:NAD+ oxidoreductase, EC 1.1.1.-, 1.1.1.85
   NAD + (2R,3S)-3-methylmalate -> 2-oxobutanoate + CO2 + NADH  (cytoplasm)
   Note: NOTES: metabolites observed in metabolomics data (PR #156)

186. pyruvate decarboxylase (aldedyde-forming) (arm)
   2-oxobutanoate + H+ -> pmet_r_4651  (cytoplasm)
   Genes: PDC6 or PDC1 or PDC5

187. pyruvate decarboxylase (aldedyde-forming) (No1)
   4.4803e-06 prot_P26263 + pmet_r_4651 -> CO2 + propanal  (cytoplasm)
   Genes: PDC6

188. propanal transport, cytosol
   propanal [cytoplasm] -> propanal [extracellular]
   Note: NOTES: added for FA ester pathways (PR #190)

189. propanal transport, cytosol (reversible)
   propanal [extracellular] -> propanal [cytoplasm]
   Note: NOTES: added for FA ester pathways (PR #190)

190. pyruvate decarboxylase (aldedyde-forming) (No2)
   1.91571e-06 prot_P06169 + pmet_r_4651 -> CO2 + propanal  (cytoplasm)
   Genes: PDC1

191. pyruvate decarboxylase (aldedyde-forming) (No3)
   4.4803e-06 prot_P16467 + pmet_r_4651 -> CO2 + propanal  (cytoplasm)
   Genes: PDC5

192. seed:rxn00681 (reversible)
   glyoxylate + H2O + propionyl-CoA -> CoA + H+ + 2-hydroxyglutarate  (cytoplasm)
   Note: NOTES: metabolites observed in metabolomics data (PR #156) | model.S(400,3932) curated (PR #222) | model.S(601,3932) curated (PR #222) | model.S(610,3932) curated (PR #222)

193. phosphoglycerate dehydrogenase, EC 1.1.1.95
   NAD + 2-hydroxyglutarate -> 2-oxoglutarate + H+ + NADH  (cytoplasm)
   Note: NOTES: metabolites observed in metabolomics data (PR #156)

194. beta-alanine:2-oxoglutarate aminotransferase, EC 2.6.1.19, 2.6.1.55
   2-oxoglutarate + beta-alanine -> L-glutamate + 3-oxopropanoate  (cytoplasm)
   Note: NOTES: metabolites observed in metabolomics data (PR #156)

195. aspartate-glutamate transporter
   L-aspartate [mitochondrion] + L-glutamate [cytoplasm] -> L-aspartate [cytoplasm] + L-glutamate [mitochondrion]
   Genes: AGC1

196. aspartate-glutamate transporter
   L-aspartate [cytoplasm] + L-glutamate [peroxisome] -> L-aspartate [peroxisome] + L-glutamate [cytoplasm]

197. aspartate-glutamate transporter (reversible)
   L-aspartate [peroxisome] + L-glutamate [cytoplasm] -> L-aspartate [cytoplasm] + L-glutamate [peroxisome]

198. L-aspartate transport (reversible)
   H+ [cytoplasm] + L-aspartate [cytoplasm] -> H+ [extracellular] + L-aspartate [extracellular]
   Genes: AGP3 or GAP1 or DIP5

199. L-aspartate transport
   H+ [extracellular] + L-aspartate [extracellular] -> H+ [cytoplasm] + L-aspartate [cytoplasm]
   Genes: AGP3 or GAP1 or DIP5

200. L-glutamate transport
   L-glutamate [cytoplasm] -> L-glutamate [mitochondrion]
   Genes: AGC1

201. L-glutamate transport
   L-glutamate [cytoplasm] -> L-glutamate [nucleus]

202. L-glutamate transport (reversible)
   L-glutamate [nucleus] -> L-glutamate [cytoplasm]

203. L-glutamate transport (reversible)
   H+ [cytoplasm] + L-glutamate [cytoplasm] -> H+ [extracellular] + L-glutamate [extracellular]
   Genes: AGP1 or AGP3 or GAP1 or DIP5

204. L-glutamate transport
   H+ [extracellular] + L-glutamate [extracellular] -> H+ [cytoplasm] + L-glutamate [cytoplasm]
   Genes: AGP1 or AGP3 or GAP1 or DIP5

205. beta-alanine:2-oxoglutarate aminotransferase (reversible), EC 2.6.1.19, 2.6.1.55
   L-glutamate + 3-oxopropanoate -> 2-oxoglutarate + beta-alanine  (cytoplasm)
   Note: NOTES: metabolites observed in metabolomics data (PR #156)

206. 2-oxoglutarate transport (reversible)
   2-oxoglutarate [cytoplasm] -> 2-oxoglutarate [extracellular]

207. 2-oxoglutarate transport
   2-oxoglutarate [extracellular] -> 2-oxoglutarate [cytoplasm]

208. 2-aminobutanoate:2-oxoglutarate aminotransferase (reversible), EC 2.6.1.42
   2-oxoglutarate + 2-aminobutanoate -> 2-oxobutanoate + L-glutamate  (cytoplasm)
   Note: NOTES: added after the Biolog update (PR #149); 2-aminobutanoate_N Source

209. 2-keto-4-methylthiobutyrate transamination (arm)
   4-methylthio-2-oxobutanoate + L-glutamate -> pmet_r_0026  (cytoplasm)
   Genes: BAT1 or BAT2 or ARO8 or ARO9

210. 2-keto-4-methylthiobutyrate transamination (No1)
   pmet_r_0026 + 2.584e-07 prot_P38891 -> 2-oxoglutarate + L-methionine  (cytoplasm)
   Genes: BAT1

211. phosphoglycerate dehydrogenase (reversible), EC 1.1.1.95
   2-oxoglutarate + H+ + NADH -> NAD + 2-hydroxyglutarate  (cytoplasm)
   Note: NOTES: metabolites observed in metabolomics data (PR #156)

212. seed:rxn00681
   CoA + H+ + 2-hydroxyglutarate -> glyoxylate + H2O + propionyl-CoA  (cytoplasm)
   Note: NOTES: metabolites observed in metabolomics data (PR #156) | model.S(400,3932) curated (PR #222) | model.S(601,3932) curated (PR #222) | model.S(610,3932) curated (PR #222)

213. Glycolate:NAD+ oxidoreductase (reversible) (No1)
   glyoxylate + H+ + NADH + 2.1368e-05 prot_P53839 -> NAD + glycolate  (cytoplasm)
   Genes: GOR1

214. Glycolate:NAD+ oxidoreductase (No1)
   NAD + glycolate + 2.1368e-05 prot_P53839 -> glyoxylate + H+ + NADH  (cytoplasm)
   Genes: GOR1

215. propionyl-CoA transport
   ATP [cytoplasm] + H2O [cytoplasm] + propionyl-CoA [cytoplasm] -> ADP [mitochondrion] + H+ [mitochondrion] + phosphate [mitochondrion] + propionyl-CoA [mitochondrion]
   Note: NOTES: added after Gapfilling (PR #185); unknown transporter

216. propionyl-CoA transport, mitochondrial (reversible)
   propionyl-CoA [mitochondrion] -> propionyl-CoA [peroxisome]
   Note: NOTES: added for FA ester pathways (PR #190)

217. propionyl-CoA transport, mitochondrial
   propionyl-CoA [peroxisome] -> propionyl-CoA [mitochondrion]
   Note: NOTES: added for FA ester pathways (PR #190)

218. alcohol acyltransferase (propionyl-CoA) (arm)
   ethanol + propionyl-CoA -> pmet_r_4680  (mitochondrion)
   Genes: EHT1 or EEB1

219. alcohol acyltransferase (propionyl-CoA) (No1)
   3.7037e-05 prot_P38295 [cytoplasm] + pmet_r_4680 [mitochondrion] -> CoA [mitochondrion] + ethyl propionate [mitochondrion]
   Genes: EHT1

220. ethyl propionate transport, mitochondrial
   ethyl propionate [mitochondrion] -> ethyl propionate [cytoplasm]
   Note: NOTES: added for FA ester pathways (PR #190)

221. ethyl propionate transport
   ethyl propionate [cytoplasm] -> ethyl propionate [extracellular]
   Note: NOTES: added for FA ester pathways (PR #190)

222. ethyl propionate transport, mitochondrial (reversible)
   ethyl propionate [cytoplasm] -> ethyl propionate [mitochondrion]
   Note: NOTES: added for FA ester pathways (PR #190)

223. alcohol acyltransferase (propionyl-CoA) (reversible) (arm)
   CoA + ethyl propionate -> pmet_r_4680_REV  (mitochondrion)
   Genes: EHT1 or EEB1

224. alcohol acyltransferase (propionyl-CoA) (reversible) (No1)
   3.242e-07 prot_P38295 [cytoplasm] + pmet_r_4680_REV [mitochondrion] -> ethanol [mitochondrion] + propionyl-CoA [mitochondrion]
   Genes: EHT1

225. ethanol transport, mitochondrial (reversible)
   ethanol [mitochondrion] -> ethanol [cytoplasm]

226. ethanol transport
   ethanol [cytoplasm] -> ethanol [extracellular]

227. ethanol transport (reversible)
   ethanol [extracellular] -> ethanol [cytoplasm]

228. ethanol transport, mitochondrial
   ethanol [cytoplasm] -> ethanol [mitochondrion]

229. alcohol acyltransferase (hexanoyl-CoA) (arm)
   ethanol + hexanoyl-CoA -> pmet_r_4629  (mitochondrion)
   Genes: EHT1 or EEB1

230. alcohol acyltransferase (hexanoyl-CoA) (No1)
   pmet_r_4629 [mitochondrion] + 3.7037e-05 prot_P38295 [cytoplasm] -> CoA [mitochondrion] + ethyl hexanoate [mitochondrion]
   Genes: EHT1

231. ethyl hexanoate transport, mitochondrial
   ethyl hexanoate [mitochondrion] -> ethyl hexanoate [cytoplasm]
   Note: NOTES: added for FA ester pathways (PR #190)

232. ethyl hexanoate transport
   ethyl hexanoate [cytoplasm] -> ethyl hexanoate [extracellular]
   Note: NOTES: added for FA ester pathways (PR #190)

233. ethyl hexanoate transport (reversible)
   ethyl hexanoate [extracellular] -> ethyl hexanoate [cytoplasm]
   Note: NOTES: added for FA ester pathways (PR #190)